IMP biosynthesis via de novo pathway in Nocardia nova

Class: Purine metabolism. Proteins placed by automatic annotation (unreviewed entries).

Sub-pathway: IMP from 5-formamido-1-(5-phospho-D-ribosyl)imidazole-4-carboxamide
Step 1 of 1: IMP cyclohydrolase (EC 3.5.4.10); phosphoribosylaminoimidazolecarboxamide formyltransferase (EC 2.1.2.3). Genes: purH (C5F51_18880, A0A2S6A467)
  IMP + H2O = 5-formamido-1-(5-phospho-D-ribosyl)imidazole-4-carboxamide [RHEA:18445]
  (6R)-10-formyltetrahydrofolate + 5-amino-1-(5-phospho-beta-D-ribosyl)imidazole-4-carboxamide = 5-formamido-1-(5-phospho-D-ribosyl)imidazole-4-carboxamide + (6S)-5,6,7,8-tetrahydrofolate [RHEA:22192]

Sub-pathway: N(1)-(5-phospho-D-ribosyl)glycinamide from 5-phospho-alpha-D-ribose 1-diphosphate
Step 1 of 2: amidophosphoribosyltransferase (EC 2.4.2.14). Genes: purF (C5F51_18280, A0A2S6A518)
  5-phospho-beta-D-ribosylamine + L-glutamate + diphosphate = 5-phospho-alpha-D-ribose 1-diphosphate + L-glutamine + H2O [RHEA:14905]
Step 2 of 2: phosphoribosylamine--glycine ligase (EC 6.3.4.13). Genes: purD (C5F51_18140, A0A2S6A4T5)
  5-phospho-beta-D-ribosylamine + glycine + ATP = N(1)-(5-phospho-beta-D-ribosyl)glycinamide + ADP + phosphate + H(+) [RHEA:17453]

Sub-pathway: N(2)-formyl-N(1)-(5-phospho-D-ribosyl)glycinamide from N(1)-(5-phospho-D-ribosyl)glycinamide (10-formyl THF route)
Step 1 of 1: phosphoribosylglycinamide formyltransferase 1 (EC 2.1.2.2). Genes: purN (C5F51_18875, A0A2S6A456)
  N(1)-(5-phospho-beta-D-ribosyl)glycinamide + (6R)-10-formyltetrahydrofolate = N(2)-formyl-N(1)-(5-phospho-beta-D-ribosyl)glycinamide + (6S)-5,6,7,8-tetrahydrofolate + H(+) [RHEA:15053]

Sub-pathway: 5-amino-1-(5-phospho-D-ribosyl)imidazole from N(2)-formyl-N(1)-(5-phospho-D-ribosyl)glycinamide
Step 1 of 2: phosphoribosylformylglycinamidine synthase (EC 6.3.5.3). Genes: purL (C5F51_18250, A0A2S6A4W8), purS (C5F51_18210, A0A2T2ZEM2)
  N(2)-formyl-N(1)-(5-phospho-beta-D-ribosyl)glycinamide + L-glutamine + ATP + H2O = 2-formamido-N(1)-(5-O-phospho-beta-D-ribosyl)acetamidine + L-glutamate + ADP + phosphate + H(+) [RHEA:17129]
Step 1 of 2: phosphoribosylformylglycinamidine synthase (EC 6.3.5.3); glutaminase (EC 3.5.1.2). Genes: purQ (C5F51_18215, A0A2S6A4Z1)
  N(2)-formyl-N(1)-(5-phospho-beta-D-ribosyl)glycinamide + L-glutamine + ATP + H2O = 2-formamido-N(1)-(5-O-phospho-beta-D-ribosyl)acetamidine + L-glutamate + ADP + phosphate + H(+) [RHEA:17129]
  L-glutamine + H2O = L-glutamate + NH4(+) [RHEA:15889]
Step 2 of 2: phosphoribosylformylglycinamidine cyclo-ligase (EC 6.3.3.1). Genes: purM (C5F51_18295, A0A2S6A519)
  2-formamido-N(1)-(5-O-phospho-beta-D-ribosyl)acetamidine + ATP = 5-amino-1-(5-phospho-beta-D-ribosyl)imidazole + ADP + phosphate + H(+) [RHEA:23032]

Sub-pathway: 5-amino-1-(5-phospho-D-ribosyl)imidazole-4-carboxylate from 5-amino-1-(5-phospho-D-ribosyl)imidazole (N5-CAIR route)
Step 1 of 2: 5-(carboxyamino)imidazole ribonucleotide synthase (EC 6.3.4.18). Genes: purK (C5F51_23955, A0A2S6A1G1)
  5-amino-1-(5-phospho-beta-D-ribosyl)imidazole + hydrogencarbonate + ATP = 5-carboxyamino-1-(5-phospho-D-ribosyl)imidazole + ADP + phosphate + 2 H(+) [RHEA:19317]
Step 2 of 2: 5-(carboxyamino)imidazole ribonucleotide mutase (EC 5.4.99.18). Genes: purE (C5F51_23960, A0A2S6A1B9)
  5-carboxyamino-1-(5-phospho-D-ribosyl)imidazole + H(+) = 5-amino-1-(5-phospho-D-ribosyl)imidazole-4-carboxylate [RHEA:13193]

Sub-pathway: 5-amino-1-(5-phospho-D-ribosyl)imidazole-4-carboxamide from 5-amino-1-(5-phospho-D-ribosyl)imidazole-4-carboxylate
Step 1 of 2: phosphoribosylaminoimidazolesuccinocarboxamide synthase (EC 6.3.2.6). Genes: purC (C5F51_24850, A0A2S6A0U1)
  5-amino-1-(5-phospho-D-ribosyl)imidazole-4-carboxylate + L-aspartate + ATP = (2S)-2-[5-amino-1-(5-phospho-beta-D-ribosyl)imidazole-4-carboxamido]succinate + ADP + phosphate + 2 H(+) [RHEA:22628]
Step 2 of 2: adenylosuccinate lyase (EC 4.3.2.2). Genes: C5F51_18160 (A0A2S6A4Z7)
  (2S)-2-[5-amino-1-(5-phospho-beta-D-ribosyl)imidazole-4-carboxamido]succinate = 5-amino-1-(5-phospho-beta-D-ribosyl)imidazole-4-carboxamide + fumarate [RHEA:23920]
  N(6)-(1,2-dicarboxyethyl)-AMP = fumarate + AMP [RHEA:16853]

Sub-pathway: formate from 10-formyl-5,6,7,8-tetrahydrofolate
Step 1 of 1: formyltetrahydrofolate deformylase (EC 3.5.1.10). Genes: purU (C5F51_25665, A0A2S6A0F7)
  (6R)-10-formyltetrahydrofolate + H2O = (6S)-5,6,7,8-tetrahydrofolate + formate + H(+) [RHEA:19833]
